# Solute transport > carrier-mediated transport > CPA superfamily

Organism: Aquilegia oxysepala
Source: MapMan bin assignment (PLAZA 5.0)

Solute transport > carrier-mediated transport > CPA superfamily > CPA-1 family (7):
Aqoxy1G01335, Aqoxy1G02834, Aqoxy1G04059, Aqoxy2G03124, Aqoxy3G04046, Aqoxy4G00109, Aqoxy5G00619

Solute transport > carrier-mediated transport > CPA superfamily > CPA-2 family (24):
Aqoxy179s004 Aqoxy1G00630 Aqoxy1G00631 Aqoxy1G01270 Aqoxy1G01272 Aqoxy1G01273 Aqoxy1G01579 Aqoxy1G01580 Aqoxy1G01581 Aqoxy1G04155 Aqoxy1G04186 Aqoxy2G00345 Aqoxy2G03093 Aqoxy3G02904 Aqoxy4G02986 Aqoxy5G00554 Aqoxy5G02407 Aqoxy5G03260 Aqoxy5G03261 Aqoxy5G04023 Aqoxy6G02783 Aqoxy7G00079 Aqoxy7G00562 Aqoxy7G01247

Identifier: 24.2.8
Parent bin: Solute transport > carrier-mediated transport
Child terms with annotated genes: Solute transport > carrier-mediated transport > CPA superfamily > CPA-1 family (7); Solute transport > carrier-mediated transport > CPA superfamily > CPA-2 family (24)
